# Protein translocation > endoplasmic reticulum > co-translational insertion system > SRP (signal recognition particle) receptor complex > component SR-beta

Organism: Triticum aestivum
Source: MapMan bin assignment (PLAZA 5.0)

Genes assigned to this bin (7):
- LOC123150275 (signal recognition particle receptor subunit beta)
- LOC123168146 (signal recognition particle receptor subunit beta)
- LOC123160153 (signal recognition particle receptor subunit beta)
- LOC123159828 (signal recognition particle receptor subunit beta)
- LOC123151576 (signal recognition particle receptor subunit beta)
- LOC123167264 (signal recognition particle receptor subunit beta)
- LOC123083464 (signal recognition particle receptor subunit beta)

Identifier: 23.3.1.2.2
Parent bin: Protein translocation > endoplasmic reticulum > co-translational insertion system > SRP (signal recognition particle) receptor complex
